Guanine degradation in Bailinhaonella thermotolerans

Class: Purine metabolism. Proteins placed by automatic annotation (unreviewed entries).

Sub-pathway: xanthine from guanine
Step 1 of 1: guanine deaminase (EC 3.5.4.3). Genes: guaD (D5H75_01640, A0A3A4BVB2)
  guanine + H2O + H(+) = xanthine + NH4(+) [RHEA:14665]
